L-asparagine biosynthesis in Cynoglossus semilaevis

Class: Amino-acid biosynthesis. Proteins placed by automatic annotation (unreviewed entries).

Sub-pathway: L-asparagine from L-aspartate (L-Gln route)
Step 1 of 1: asparagine synthase (glutamine-hydrolyzing) (EC 6.3.5.4). Genes: ENSCSEG00000006492.1 (A0A3P8V7M7)
  L-aspartate + L-glutamine + ATP + H2O = L-asparagine + L-glutamate + AMP + diphosphate + H(+) [RHEA:12228]
